Thiamine biosynthesis in Aquella oligotrophica DSM 100970

Genome GCF_002892535.1 (Betaproteobacteria); 4 of 11 orthologous groups present.

- ThiD, Hydroxymethylpyrimidine/phosphomethylpyrimidine kinase (COG0351; EC 2.7.1.49;EC 2.7.4.7): CUN60_RS11800 (WP_102952235.1, 275 aa)
  4-amino-5-hydroxymethyl-2-methylpyrimidine + ATP = 4-amino-2-methyl-5-(phosphooxymethyl)pyrimidine + ADP + H(+); 4-amino-2-methyl-5-(phosphooxymethyl)pyrimidine + ATP = 4-amino-2-methyl-5-(diphosphooxymethyl)pyrimidine + ADP
- ThiE, Thiamine monophosphate synthase (COG0352; EC 2.5.1.3): CUN60_RS11810 (WP_102952237.1, 209 aa)
  (1) 2-[(2R,5Z)-2-carboxy-4-methylthiazol-5(2H)-ylidene]ethyl phosphate + 4-amino-2-methyl-5-(diphosphooxymethyl)pyrimidine + 2 H(+) = thiamine phosphate + CO2 + diphosphate. (2) 2-(2-carboxy-4-methylthiazol-5-yl)ethyl phosphate + 4-amino-2-methyl-5-(diphosphooxymethyl)pyrimidine + 2 H(+) = thiamine phosphate + CO2 + diphosphate. (3) 4-methyl-5-(2-phosphooxyethyl)-thiazole + 4-amino-2-methyl-5-(diphosphooxymethyl)pyrimidine + H(+) = thiamine phosphate + diphosphate
- ThiM, Hydroxyethylthiazole kinase (COG2145; EC 2.7.1.50): CUN60_RS11805 (WP_102952236.1, 264 aa)
  5-(2-hydroxyethyl)-4-methylthiazole + ATP = 4-methyl-5-(2-phosphooxyethyl)-thiazole + ADP + H(+)
- ThiN, Thiamine pyrophosphokinase (COG1564; EC 2.7.6.2): CUN60_RS07635 (WP_102951470.1, 227 aa)
  thiamine + ATP = thiamine diphosphate + AMP + H(+)
Not found in this genome: ThiC (COG0422), ThiS (COG2104), ThiI (COG0301), ThiG (COG2022), ThiH (COG1060), ThiL (COG0611), ThiR (COG1992)
